Aminoacyl-tRNA biosynthesis in unclassified Phascolarctobacterium (metagenomic species pangenome msp_1495)
Subsystem of Gut microbiome atlas model msp_1495, a genome-scale metabolic model of unclassified Phascolarctobacterium (metagenomic species pangenome msp_1495). It holds 16 reactions.
The model file names no subsystems; reactions are grouped by the subsystem or pathway that their identifiers have in BiGG, VMH, KEGG or MetaCyc, so a group may be only a fragment of its pathway.

- ATP + H+ + L-Tyrosine + tRNA(Tyr) → PPi + AMP + L-Tyrosyl-tRNA(Tyr) in the cytosol. L-Tyrosine:tRNA(Tyr) ligase (AMP-forming) (EC 6.1.1.1), no gene assigned.
- ATP + L-Alanine + H+ + tRNA(Ala) → PPi + AMP + L-Alanyl-tRNA in the cytosol. L-Alanine:tRNA(Ala) ligase (AMP-forming) (EC 6.1.1.7), no gene assigned.
- ATP + L-Arginine + H+ + tRNA(Arg) → PPi + AMP + L-Arginyl-tRNA in the cytosol. L-Arginine:tRNA(Arg) ligase (AMP-forming) (EC 6.1.1.19), no gene assigned.
- ATP + H+ + L-Cysteine + tRNA(Cys) → PPi + AMP + L-Cysteinyl-tRNA(Cys) in the cytosol. L-Cysteine:tRNA(Cys) ligase (AMP-forming) (EC 6.1.1.16), no gene assigned.
- ATP + Glycine + H+ + tRNA(Gly) → PPi + AMP + Glycyl-tRNA(Gly) in the cytosol. Glycine:tRNA(Gly) ligase (AMP-forming) (EC 6.1.1.14), no gene assigned.
- ATP + H+ + L-Histidine + tRNA(His) → PPi + AMP + L-Histidyl-tRNA(His) in the cytosol. L-Histidine:tRNA(His) ligase (AMP-forming) (EC 6.1.1.21), no gene assigned.
- ATP + H+ + L-Isoleucine + tRNA(Ile) → PPi + AMP + L-Isoleucyl-tRNA(Ile) in the cytosol. L-Isoleucine:tRNA(Ile) ligase (AMP-forming) (EC 6.1.1.5), no gene assigned.
- ATP + H+ + L-Leucine + tRNA(Leu) → PPi + AMP + L-Leucyl-tRNA in the cytosol. L-Leucine:tRNA(Leu) ligase (AMP-forming) (EC 6.1.1.4), no gene assigned.
- ATP + L-Methionine + H+ + tRNA(Met) → PPi + AMP + L-Methionyl-tRNA in the cytosol. L-Methionine:tRNAMet ligase (AMP-forming) (EC 6.1.1.10), no gene assigned.
- ATP + L-Phenylalanine + H+ + tRNA(Phe) → PPi + AMP + L-Phenylalanyl-tRNA(Phe) in the cytosol. L-Phenylalanine:tRNA(Ala) ligase (AMP-forming) (EC 6.1.1.20), no gene assigned.
- ATP + H+ + L-Proline + tRNA(Pro) → PPi + AMP + L-Prolyl-tRNA(Pro) in the cytosol. L-Proline:tRNA(Pro) ligase (AMP-forming) (EC 6.1.1.15), no gene assigned.
- ATP + L-Serine + tRNA(Ser) → PPi + AMP + L-Seryl-tRNA(Ser) in the cytosol. L-Serine:tRNA(Ser) ligase (AMP-forming) (EC 6.1.1.11), no gene assigned.
- ATP + L-Threonine + tRNA(Thr) → PPi + AMP + L-Threonyl-tRNA(Thr) in the cytosol. L-Threonine:tRNA(Thr) ligase (AMP-forming) (EC 6.1.1.3), no gene assigned.
- ATP + L-Tryptophan + H+ + tRNA(Trp) → PPi + AMP + L-Tryptophanyl-tRNA(Trp) in the cytosol. L-Tryptophan -tRNA(Trp) ligase (AMP-forming) (EC 6.1.1.2), no gene assigned.
- ATP + H+ + L-Valine + tRNA(Val) → PPi + AMP + L-Valyl-tRNA(Val) in the cytosol. L-Valine:tRNAVal ligase (AMP-forming) (EC 6.1.1.9), no gene assigned.
- ATP + L-Aspartate + H+ + tRNA(Asp) → PPi + AMP + L-Aspartyl-tRNA(Asp) in the cytosol. L-Aspartate:tRNA(Asp) ligase (AMP-forming) (EC 6.1.1.12, 6.1.1.23), no gene assigned.